Protein sumoylation in Cucurbita maxima

Class: Protein modification. Proteins placed by automatic annotation (unreviewed entries).

Other members. Genes: LOC111469401 (A0A6J1HZ12), LOC111480943 (A0A6J1IXZ2), LOC111484206 (A0A6J1JB86), LOC111493385 (A0A6J1K943), LOC111499549 (A0A6J1L676)
